EMBL GEMs Simonsiella muelleri ATCC 29453: Pentose phosphate pathway
Organism: Simonsiella muelleri ATCC 29453
11 reactions and 9 genes.
The model file names no subsystems; reactions are grouped by the subsystem or pathway that their identifiers have in BiGG, VMH, KEGG or MetaCyc, so a group may be only a fragment of its pathway.

1. Beta-D-Glucose-6-phosphate NADP+ 1-oxoreductase, EC 1.1.1.49
   NADP+ + Beta D glucose 6 phosphate -> 6-phospho-D-glucono-1,5-lactone + H+ + NADPH  (cytosol)
   Genes: WP_002642736.1

2. Glucose 6-phosphate dehydrogenase, EC 1.1.1.49
   D-Glucose 6-phosphate + NADP+ <-> 6-phospho-D-glucono-1,5-lactone + H+ + NADPH  (cytosol)
   Genes: WP_002642736.1

3. 6-phosphogluconolactonase, EC 3.1.1.31
   6-phospho-D-glucono-1,5-lactone + H2O -> 6-Phospho-D-gluconate + H+  (cytosol)
   Genes: WP_002642739.1

4. 6-phosphogluconate dehydratase, EC 4.2.1.12
   6-Phospho-D-gluconate -> 2-Dehydro-3-deoxy-D-gluconate 6-phosphate + H2O  (cytosol)
   Genes: WP_002642766.1

5. 2-dehydro-3-deoxy-phosphogluconate aldolase, EC 4.1.2.55
   2-Dehydro-3-deoxy-D-gluconate 6-phosphate -> Glyceraldehyde 3-phosphate + Pyruvate  (cytosol)
   Genes: WP_002641764.1

6. Transaldolase, EC 2.2.1.2
   Glyceraldehyde 3-phosphate + Sedoheptulose 7-phosphate <-> D-Erythrose 4-phosphate + D-Fructose 6-phosphate  (cytosol)
   Genes: WP_002641166.1

7. Transketolase, EC 2.2.1.1
   D-Erythrose 4-phosphate + D-Xylulose 5-phosphate <-> D-Fructose 6-phosphate + Glyceraldehyde 3-phosphate  (cytosol)
   Genes: WP_002642140.1

8. Transketolase, EC 2.2.1.1
   Alpha-D-Ribose 5-phosphate + D-Xylulose 5-phosphate <-> Glyceraldehyde 3-phosphate + Sedoheptulose 7-phosphate  (cytosol)
   Genes: WP_002642140.1

9. Phosphogluconate dehydrogenase, EC 1.1.1.44
   6-Phospho-D-gluconate + NADP+ -> CO2 + NADPH + D-Ribulose 5-phosphate  (cytosol)
   Genes: WP_002642363.1

10. Ribulose 5-phosphate 3-epimerase, EC 5.1.3.1
   D-Ribulose 5-phosphate <-> D-Xylulose 5-phosphate  (cytosol)
   Genes: WP_002641358.1

11. Ribose-5-phosphate isomerase, EC 5.3.1.6
   Alpha-D-Ribose 5-phosphate <-> D-Ribulose 5-phosphate  (cytosol)
   Genes: WP_002642641.1